Organism: Arabidopsis thaliana
Source: MapMan bin assignment (MapMan store resource 532)

Genes assigned to this bin (3):
- EMB2729 (Alpha amylase family protein)
- SBE2.1
- SBE2.2

MapMan bin: Carbohydrate metabolism > starch metabolism > biosynthesis > starch branching enzyme
Identifier: 3.2.2.5
Parent bin: Carbohydrate metabolism > starch metabolism > biosynthesis
